Gut microbiome atlas model msp_0737: Pentose and glucuronate interconversions
Organism: unclassified Clostridiales Family XIII. Incertae Sedis (metagenomic species pangenome msp_0737)
11 reactions.
The model file names no subsystems; reactions are grouped by the subsystem or pathway that their identifiers have in BiGG, VMH, KEGG or MetaCyc, so a group may be only a fragment of its pathway.

1. 2,5-dioxopentanoate:NADP+ 5-oxidoreductase (rxn00196), EC 1.2.1.26
   H2O + NADP + 2,5-Dioxopentanoate -> NADPH + 2-Oxoglutarate + 2 H+  (cytosol)

2. D-Glucuronate ketol-isomerase (rxn01080), EC 5.3.1.12
   Glucuronate <-> D-Fructuronate  (cytosol)

3. D-Mannonate:NAD+ 5-oxidoreductase (rxn01775), EC 1.1.1.57
   NAD + D-Mannonate <-> NADH + H+ + D-Fructuronate  (cytosol)

4. D-Altronate hydro-lyase (rxn01122), EC 4.2.1.7
   D-Altronate -> H2O + 2-keto-3-deoxygluconate  (cytosol)

5. 2-Dehydro-3-deoxy-D-gluconate:NAD+ 5-oxidoreductase (rxn01124), EC 1.1.1.125, 1.1.1.127
   NADH + H+ + 2,5-Diketo-3-deoxy-D-gluconate -> NAD + 2-keto-3-deoxygluconate  (cytosol)

6. L-Arabitol:NAD+ 1-oxidoreductase (rxn01290), EC 1.1.1.21
   NADH + H+ + L-Arabinose -> NAD + L-Lyxitol  (cytosol)

7. L-Arabitol:NADP+ 1-oxidoreductase (rxn01291), EC 1.1.1.21
   NADPH + H+ + L-Arabinose -> NADP + L-Lyxitol  (cytosol)

8. Ribitol:NAD+ 2-oxidoreductase (rxn01383), EC 1.1.1.56
   NADH + H+ + D-Ribulose -> NAD + Ribitol  (cytosol)

9. D-Galacturonate ketol-isomerase (rxn01457), EC 5.3.1.12
   D-Galacturonate <-> D-Tagaturonate  (cytosol)

10. D-Altronate:NAD+ 3-oxidoreductase (rxn01857), EC 1.1.1.58
   NAD + D-Altronate <-> NADH + H+ + D-Tagaturonate  (cytosol)

11. D-mannonate hydro-lyase (rxn03885), EC 4.2.1.8
   D-Mannonate -> H2O + 2-keto-3-deoxygluconate  (cytosol)